Organism: Tripterygium wilfordii
Source: MapMan bin assignment (PLAZA 5.0)

Genes assigned to this bin (1):
- TWI73G0822

MapMan bin: RNA biosynthesis > organelle machinery > RNA polymerase activities > plastid-encoded RNA polymerase (PEP) complex > regulatory co-factor components > component TAC5
Identifier: 15.6.1.2.3.1
Parent bin: RNA biosynthesis > organelle machinery > RNA polymerase activities > plastid-encoded RNA polymerase (PEP) complex > regulatory co-factor components
